# Tyrosine metabolism - Pseudomonas fragi
KEGG pathway pfz00350
Organism: Pseudomonas fragi (Prokaryotes > Bacteria > other Gammaproteobacteria > Pseudomonas)
Derived from the reference map by orthology, which does not show that the pathway is active here.
Only part of this genome's gene assignments is listed here.
Class: Metabolism > Amino acid metabolism

## Tyrosine degradation, tyrosine => homogentisate (module M00044, complete in this genome)
1. L-Tyrosine <=> 3-(4-Hydroxyphenyl)pyruvate. L-Tyrosine + 2-Oxoglutarate <=> 3-(4-Hydroxyphenyl)pyruvate + L-Glutamate (R00734, EC 2.6.1.1, 2.6.1.57, 2.6.1.9). Catalysed by aspartate aminotransferase: AV641_11215; aspartate aminotransferase: AV641_15490; histidinol-phosphate aminotransferase: AV641_08155, AV641_18820; aromatic-amino-acid transaminase: AV641_13820.
2. 3-(4-Hydroxyphenyl)pyruvate => Homogentisate. 3-(4-Hydroxyphenyl)pyruvate + Oxygen <=> Homogentisate + CO2 (R02521, EC 1.13.11.27). Catalysed by 4-hydroxyphenylpyruvate dioxygenase: AV641_11550.
3. Homogentisate => 4-Maleylacetoacetate. Homogentisate + Oxygen <=> 4-Maleylacetoacetate (R02519, EC 1.13.11.5). Catalysed by homogentisate 1,2-dioxygenase: AV641_18690.
4. 4-Maleylacetoacetate <=> 4-Fumarylacetoacetate (R03181, EC 5.2.1.2). Catalysed by maleylacetoacetate isomerase: AV641_18680.
5. 4-Fumarylacetoacetate => Acetoacetate + Fumarate. Acetoacetate + Fumarate <=> 4-Fumarylacetoacetate + H2O (R01364, EC 3.7.1.2). Catalysed by fumarylacetoacetase: AV641_18685.

## Further reactions
* Succinate semialdehyde => Succinate. Succinate semialdehyde + NAD+ + H2O <=> Succinate + NADH + H+ (R00713, EC 1.2.1.16). Catalysed by succinate-semialdehyde dehydrogenase / glutarate-semialdehyde dehydrogenase: gabD (AV641_22250).
* Succinate semialdehyde => Succinate. Succinate semialdehyde + NADP+ + H2O <=> Succinate + NADPH + H+ (R00714, EC 1.2.1.16, 1.2.1.79). Catalysed by succinate-semialdehyde dehydrogenase / glutarate-semialdehyde dehydrogenase: gabD.
* 3,4-Dihydroxyphenylethyleneglycol <=> 3,4-Dihydroxymandelaldehyde. 3,4-Dihydroxyphenylethyleneglycol + NAD+ <=> 3,4-Dihydroxymandelaldehyde + NADH + H+ (R04880, EC 1.1.1.1). Catalysed by S-(hydroxymethyl)glutathione dehydrogenase / alcohol dehydrogenase: AV641_17825; alcohol dehydrogenase: AV641_16785.

## Modules complete in this genome
* Tyrosine degradation, tyrosine => homogentisate (M00044)
